Organism: Physcomitrium patens
Source: MapMan bin assignment (MapMan store resource 542)

Genes assigned to this bin (1):
- pp3c9_10620v3.1

MapMan bin: Phytohormone action > salicylic acid > biosynthesis > isochorismate synthase
Identifier: 11.8.1.1
Parent bin: Phytohormone action > salicylic acid > biosynthesis
